cis-abienol biosynthesis

Organism: Solanum lycopersicum
Source: TomatoCyc table of 20230103 (computationally predicted pathway/genome database)

Identifier: PWY18C3-13
Pathway class: Diterpenoid Biosynthesis
Linked pathways: copal-8-ol-diphosphate -> labdenediol and sclareol biosynthesis; geranylgeranyl diphosphate -> geranylgeranyl diphosphate biosynthesis
Expected taxonomic range: Viridiplantae
Expected taxonomic range: Viridiplantae
References: PMID 16668241, 2652002, 21299139, 24242718, 23757397, 24234021, 24254279, 25846965, 24807620, 22672125, 20014852, 8311442, 12671083

Summary (from the reference record of this pathway):
Glandular trichomes of various types are covering leaves, stems and flowers of many higher plants [PMID 16668241]. Besides providing plants with the means to regulate temperature and light, glandular trichomes have often been found to exude specialized compounds synthesized for the defense against herbivores [PMID 2652002]. In the Solanaceae family the prevailing compounds secreted are acylsugars (summarized in superpathway of acylsucrose biosynthesis (cultivated tomato) and superpathway of acylsucrose biosynthesis (wild tomato)) and diterpenoids (this pathway) [PMID 24242718, 23757397]. The latter compound class can be classified into two groups, i.e. the macrocyclic cembrenoids (see cembratrienediol biosynthesis) and the dicyclic labdanoids (see also labdenediol and sclareol biosynthesis). Trichome exudates such as the labdanoid cis-abienol and other diterpenes have been reported to protect Nicotiana species from pathogens such as the fungus Colletotrichum lagenarium [PMID 24234021], prevent the germination of the causative agent for blue mold in Nicotiana, i.e. the oomycete Peronospora tabacina [PMID 24254279] and act as insecticide on Nicotiana tabacum plants [PMID 24242718]. However, cis-abienol has also been identified in various other plants than Nicotiana such as conifers [PMID 21299139] and the Asteraceae species Smallanthus sonchifolius. The labdanoid cis-abienol also has commercial value in the tobacco industry because it serves as precursor for compounds that increase the smoke quality during leaf curing. Moreover, cis-abienol has been used as raw material in the semi-synthesis of Ambrox, an amber substance with a widespread usage in the fragrance industry [PMID 25846965]. In addition, the structural similarity of cis-abienol to WAF-1, a diterpene from Nicotiana tabacum activating a wound-induced protein kinase [PMID 12671083] is interesting in terms of synthesizing bioactive compounds. The formation of cis-abienol has been shown to proceed via two enzymatic reactions. The first reaction is the conversion of geranylgeranyl diphosphate to copal-8-ol-diphosphate catalyzed by the copal-8-ol diphosphate synthase (CPS2) in Nicotiana tabacum [PMID 22672125]. In the subsequent reaction copal-8-ol-diphosphate is used by the cis-abienol synthase (ABS) of Nicotiana tabacum to form the final product cis-abienol [PMID 22672125]. Both CPS2 and ABS were shown to be highly and specifically expressed in trichomes using GFP (green fluorescence protein) fusion constructs [PMID 22672125]. The identification of the catalyzing enzymes was possible through the availability of the genome of tobacco [PMID 24807620] and previous results, which localized the control of cis-abienol production to the locus Abl [PMID 20014852]. Earlier investigations of cell free extracts obtained from trichome-heavy tissues of Nicotiana tabacum already indicated the respective enzymatic activities which however could not be separated at the time [PMID 8311442].

Steps:
1. geranylgeranyl diphosphate + H2O => copal-8-ol-diphosphate (EC 4.2.1.133; RXN-11772)
   enzyme: copal-8-ol diphosphate synthase, encoded by Solyc08g005705.1, Solyc08g005710.3
2. copal-8-ol-diphosphate => cis-abienol + diphosphate (EC 4.2.3.140; RXN-13770)
   no enzyme is linked to this step in the database

Genes (2): Solyc08g005705, Solyc08g005710
